# Pomgnt1
Organism: Mus musculus (translated from human by orthology)
Evidence: text mining, prediction, high-throughput screens or automatic expansion of pathway diagrams; not curated as such by hand
Identifier: Q91X88
Protein name: Protein O-linked-mannose beta-1,2-N-acetylglucosaminyltransferase 1

Text-mined or predicted regulation:
Transcription factors without a cited paper, each regulates transcription of Pomgnt1: Ctcf, E2f4, Egr1, Hnf4a, Mitf, Tfap2c, Znf263 [PAZAR, DoRothEA confidence D]